One subsystem of EMBL GEMs Actinomadura macra NBRC 14102, a genome-scale metabolic model of Actinomadura macra NBRC 14102: 34 reactions and 22 genes.
The model file names no subsystems; reactions are grouped by the subsystem or pathway that their identifiers have in BiGG, VMH, KEGG or MetaCyc, so a group may be only a fragment of its pathway.

1. 4 aminobutyrate reversible transport in via proton symport
   4-Aminobutanoate [extracellular space] + H+ [extracellular space] ⇌ 4-Aminobutanoate [cytosol] + H+ [cytosol]
   Genes: WP_067465161.1

2. Acetaldehyde reversible transport
   Acetaldehyde [extracellular space] ⇌ Acetaldehyde [cytosol]
   Genes: none (spontaneous)

3. L alanine reversible transport via proton symport
   L-Alanine [extracellular space] + H+ [extracellular space] ⇌ L-Alanine [cytosol] + H+ [cytosol]
   Genes: WP_067466239.1

4. L arganine reversible transport via proton symport
   L-Arginine [extracellular space] + H+ [extracellular space] → L-Arginine [cytosol] + H+ [cytosol]
   Genes: WP_067457970.1

5. ARGtiDF
   L-Arginine [extracellular space] ⇌ L-Arginine [cytosol]
   Genes: WP_084265799.1

6. Aspartate transport via proton symport (2 H)
   L-Aspartate [extracellular space] + 2 H+ [extracellular space] → L-Aspartate [cytosol] + 2 H+ [cytosol]
   Genes: WP_067460533.1

7. Benzoate transport (diffusion)
   Benzoate [extracellular space] ⇌ Benzoate [cytosol]
   Genes: none (spontaneous)

8. CO2 transporter via diffusion
   CO2 [extracellular space] ⇌ CO2 [cytosol]
   Genes: none (spontaneous)

9. Deoxyribose transport via ABC system
   ATP [cytosol] + H2O [cytosol] + Deoxyribose [extracellular space] → ADP [cytosol] + H+ [cytosol] + Phosphate [cytosol] + Deoxyribose [cytosol]
   Genes: WP_067453199.1 and WP_067453206.1 and WP_067456383.1 and WP_067464091.1

10. Fumarate transport via proton symport (2 H)
   Fumarate [extracellular space] + 2 H+ [extracellular space] → Fumarate [cytosol] + 2 H+ [cytosol]
   Genes: WP_067460533.1

11. D-glucose transport in via proton symport
   D-Glucose [extracellular space] + H+ [extracellular space] → D-Glucose [cytosol] + H+ [cytosol]
   Genes: WP_067455015.1

12. Glyceraldehyde facilitated diffusion
   D-Glyceraldehyde [extracellular space] ⇌ D-Glyceraldehyde [cytosol]
   Genes: WP_067469689.1

13. Glycerol transport via channel
   Glycerol [cytosol] ⇌ Glycerol [extracellular space]
   Genes: WP_067469689.1

14. Glycine reversible transport via proton symport
   Glycine [extracellular space] + H+ [extracellular space] ⇌ Glycine [cytosol] + H+ [cytosol]
   Genes: WP_067466239.1

15. Guanine reversible transport via proton symport
   Guanine [extracellular space] + H+ [extracellular space] → Guanine [cytosol] + H+ [cytosol]
   Genes: WP_067469241.1

16. H2O transport via diffusion
   H2O [extracellular space] ⇌ H2O [cytosol]
   Genes: none (spontaneous)

17. H2St
   Hydrogen sulfide [extracellular space] ⇌ Hydrogen sulfide [cytosol]
   Genes: none (spontaneous)

18. Hypoxanthine reversible transport via proton symport
   H+ [extracellular space] + Hypoxanthine [extracellular space] → H+ [cytosol] + Hypoxanthine [cytosol]
   Genes: WP_067469241.1

19. Lactose transport via proton symport
   H+ [extracellular space] + Lactose [extracellular space] ⇌ H+ [cytosol] + Lactose [cytosol]

20. LYStiDF
   L-Lysine [extracellular space] ⇌ L-Lysine [cytosol]
   Genes: WP_084265799.1

21. Malate transport via proton symport (2 H)
   2 H+ [extracellular space] + L-Malate [extracellular space] → 2 H+ [cytosol] + L-Malate [cytosol]
   Genes: WP_067460533.1

22. Sodium proton antiporter  HNA is 11
   Sodium [cytosol] + H+ [extracellular space] → H+ [cytosol] + Sodium [extracellular space]
   Genes: WP_067469007.1

23. Ammonia reversible transport
   Ammonium [extracellular space] ⇌ Ammonium [cytosol]
   Genes: WP_067460314.1 or WP_067461556.1 (can also be spontaneous)

24. NO transport (diffusion)
   Nitric oxide [extracellular space] ⇌ Nitric oxide [cytosol]

25. O2 transport  diffusion
   O2 [extracellular space] ⇌ O2 [cytosol]
   Genes: none (spontaneous)

26. Ornithine transport via diffusion
   Ornithine [extracellular space] ⇌ Ornithine [cytosol]
   Genes: WP_084265799.1

27. Phosphate reversible transport via symport
   H+ [extracellular space] + Phosphate [extracellular space] ⇌ H+ [cytosol] + Phosphate [cytosol]
   Genes: WP_067460817.1

28. Pantothenate reversible transport via proton symport
   H+ [extracellular space] + (R)-Pantothenate [extracellular space] ⇌ H+ [cytosol] + (R)-Pantothenate [cytosol]
   Genes: WP_084265150.1

29. L proline reversible transport via proton symport
   H+ [extracellular space] + L-Proline [extracellular space] ⇌ H+ [cytosol] + L-Proline [cytosol]
   Genes: WP_067466239.1 or WP_067469773.1

30. Spermidine transport out via proton antiport
   Spermidine [cytosol] + H+ [extracellular space] → H+ [cytosol] + Spermidine [extracellular space]
   Genes: WP_067454934.1

31. Succinate transport via proton symport (2 H)
   2 H+ [extracellular space] + Succinate [extracellular space] → 2 H+ [cytosol] + Succinate [cytosol]
   Genes: WP_067460533.1

32. Succinate transport via proton symport
   H+ [extracellular space] + Succinate [extracellular space] ⇌ H+ [cytosol] + Succinate [cytosol]
   Genes: WP_084264703.1

33. Urea transport via facilitate diffusion
   Urea [extracellular space] ⇌ Urea [cytosol]
   Genes: WP_067462986.1 or WP_067469689.1 or WP_084265309.1

34. Xanthine reversible transport
   Xanthine [extracellular space] ⇌ Xanthine [cytosol]

Genes: WP_067465161.1, WP_067466239.1, WP_067457970.1, WP_084265799.1, WP_067460533.1, WP_067453199.1, WP_067453206.1, WP_067456383.1, WP_067464091.1, WP_067455015.1, WP_067469689.1, WP_067469241.1, WP_067469007.1, WP_067460314.1, WP_067461556.1, WP_067460817.1, WP_084265150.1, WP_067469773.1, WP_067454934.1, WP_084264703.1, WP_067462986.1, WP_084265309.1

Subsystem: Transport, extracellular